Peptidoglycan biosynthesis in Paraplanobispora siamensis

Class: Cell wall biogenesis. Proteins placed by automatic annotation (unreviewed entries).

Member: D-alanine--D-alanine ligase (EC 6.3.2.4). Genes: ddl (Psi01_30560, A0A8J3SD16), ddlA (Psi01_37910, A0A8J3SEH9)
  2 D-alanine + ATP = D-alanyl-D-alanine + ADP + phosphate + H(+) [RHEA:11224]
Member: UDP-N-acetylmuramate dehydrogenase (EC 1.3.1.98). Genes: murB (Psi01_17210, A0A8J3SAB6)
  UDP-N-acetyl-alpha-D-muramate + NADP(+) = UDP-N-acetyl-3-O-(1-carboxyvinyl)-alpha-D-glucosamine + NADPH + H(+) [RHEA:12248]
Member: glutamate racemase (EC 5.1.1.3). Genes: murI (Psi01_07540, A0A8J3WH43)
  L-glutamate = D-glutamate [RHEA:12813]
Member: UDP-N-acetylmuramoyl-L-alanine--D-glutamate ligase (EC 6.3.2.9). Genes: murD (Psi01_73740, A0A8J3SQW1)
  UDP-N-acetyl-alpha-D-muramoyl-L-alanine + D-glutamate + ATP = UDP-N-acetyl-alpha-D-muramoyl-L-alanyl-D-glutamate + ADP + phosphate + H(+) [RHEA:16429]
Member: UDP-N-acetylglucosamine 1-carboxyvinyltransferase (EC 2.5.1.7). Genes: murA (Psi01_55760, A0A8J3SI51), murAA (Psi01_46320, A0A8J3SJB9)
  phosphoenolpyruvate + UDP-N-acetyl-alpha-D-glucosamine = UDP-N-acetyl-3-O-(1-carboxyvinyl)-alpha-D-glucosamine + phosphate [RHEA:18681]
Member: UDP-N-acetylmuramate--L-alanine ligase (EC 6.3.2.8). Genes: murC (Psi01_73770, A0A8J3SPW4)
  UDP-N-acetyl-alpha-D-muramate + L-alanine + ATP = UDP-N-acetyl-alpha-D-muramoyl-L-alanine + ADP + phosphate + H(+) [RHEA:23372]
Member: UDP-N-acetylmuramoyl-L-alanyl-D-glutamate--2,6-diaminopimelate ligase (EC 6.3.2.13). Genes: murE (Psi01_73710, A0A8J3SQ63)
  UDP-N-acetyl-alpha-D-muramoyl-L-alanyl-D-glutamate + meso-2,6-diaminopimelate + ATP = UDP-N-acetyl-alpha-D-muramoyl-L-alanyl-gamma-D-glutamyl-meso-2,6-diaminopimelate + ADP + phosphate + H(+) [RHEA:23676]
Member: peptidoglycan glycosyltransferase (EC 2.4.99.28). Genes: rodA (Psi01_09340, A0A8J3WH95)
  [GlcNAc-(1->4)-Mur2Ac(oyl-L-Ala-gamma-D-Glu-L-Lys-D-Ala-D-Ala)](n)-di-trans,octa-cis-undecaprenyl diphosphate + beta-D-GlcNAc-(1->4)-Mur2Ac(oyl-L-Ala-gamma-D-Glu-L-Lys-D-Ala-D-Ala)-di-trans,octa-cis-undecaprenyl diphosphate = [GlcNAc-(1->4)-Mur2Ac(oyl-L-Ala-gamma-D-Glu-L-Lys-D-Ala-D-Ala)](n+1)-di-trans,octa-cis-undecaprenyl diphosphate + di-trans,octa-cis-undecaprenyl diphosphate + H(+) [RHEA:23708]
Member: UDP-N-acetylmuramoyl-tripeptide--D-alanyl-D-alanine ligase (EC 6.3.2.10). Genes: murF (Psi01_73720, A0A8J3SM30)
  D-alanyl-D-alanine + UDP-N-acetyl-alpha-D-muramoyl-L-alanyl-gamma-D-glutamyl-meso-2,6-diaminopimelate + ATP = UDP-N-acetyl-alpha-D-muramoyl-L-alanyl-gamma-D-glutamyl-meso-2,6-diaminopimeloyl-D-alanyl-D-alanine + ADP + phosphate + H(+) [RHEA:28374]
Member: phospho-N-acetylmuramoyl-pentapeptide-transferase (EC 2.7.8.13). Genes: mraY (Psi01_73730, A0A8J3SLP2)
  UDP-N-acetyl-alpha-D-muramoyl-L-alanyl-gamma-D-glutamyl-meso-2,6-diaminopimeloyl-D-alanyl-D-alanine + di-trans,octa-cis-undecaprenyl phosphate = di-trans,octa-cis-undecaprenyl diphospho-N-acetyl-alpha-D-muramoyl-L-alanyl-D-glutamyl-meso-2,6-diaminopimeloyl-D-alanyl-D-alanine + UMP [RHEA:28386]
Member: undecaprenyldiphospho-muramoylpentapeptide beta-N-acetylglucosaminyltransferase (EC 2.4.1.227). Genes: murG (Psi01_73760, A0A8J3SLQ3)
  di-trans,octa-cis-undecaprenyl diphospho-N-acetyl-alpha-D-muramoyl-L-alanyl-D-glutamyl-meso-2,6-diaminopimeloyl-D-alanyl-D-alanine + UDP-N-acetyl-alpha-D-glucosamine = di-trans,octa-cis-undecaprenyl diphospho-[N-acetyl-alpha-D-glucosaminyl-(1->4)]-N-acetyl-alpha-D-muramoyl-L-alanyl-D-glutamyl-meso-2,6-diaminopimeloyl-D-alanyl-D-alanine + UDP + H(+) [RHEA:31227]
Member: lipid II isoglutaminyl synthase (glutamine-hydrolyzing) (EC 6.3.5.13); glutaminase (EC 3.5.1.2). Genes: gatD (Psi01_18360, A0A8J3SEM4)
  beta-D-GlcNAc-(1->4)-Mur2Ac(oyl-L-Ala-gamma-D-Glu-L-Lys-D-Ala-D-Ala)-di-trans,octa-cis-undecaprenyl diphosphate + L-glutamine + ATP + H2O = beta-D-GlcNAc-(1->4)-Mur2Ac(oyl-L-Ala-D-isoglutaminyl-L-Lys-D-Ala-D-Ala)-di-trans,octa-cis-undecaprenyl diphosphate + L-glutamate + ADP + phosphate + H(+) [RHEA:57928]
  L-glutamine + H2O = L-glutamate + NH4(+) [RHEA:15889]
Member: lipid II isoglutaminyl synthase (glutamine-hydrolyzing) (EC 6.3.5.13). Genes: murT (Psi01_18350, A0A8J3WJ72)
  beta-D-GlcNAc-(1->4)-Mur2Ac(oyl-L-Ala-gamma-D-Glu-L-Lys-D-Ala-D-Ala)-di-trans,octa-cis-undecaprenyl diphosphate + L-glutamine + ATP + H2O = beta-D-GlcNAc-(1->4)-Mur2Ac(oyl-L-Ala-D-isoglutaminyl-L-Lys-D-Ala-D-Ala)-di-trans,octa-cis-undecaprenyl diphosphate + L-glutamate + ADP + phosphate + H(+) [RHEA:57928]
  beta-D-GlcNAc-(1->4)-Mur2Ac(oyl-L-Ala-gamma-D-O-P-Glu-L-Lys-D-Ala-D-Ala)-di-trans,octa-cis-undecaprenyl diphosphate + NH4(+) = beta-D-GlcNAc-(1->4)-Mur2Ac(oyl-L-Ala-D-isoglutaminyl-L-Lys-D-Ala-D-Ala)-di-trans,octa-cis-undecaprenyl diphosphate + phosphate + H(+) [RHEA:57932]
  beta-D-GlcNAc-(1->4)-Mur2Ac(oyl-L-Ala-gamma-D-Glu-L-Lys-D-Ala-D-Ala)-di-trans,octa-cis-undecaprenyl diphosphate + ATP = beta-D-GlcNAc-(1->4)-Mur2Ac(oyl-L-Ala-gamma-D-O-P-Glu-L-Lys-D-Ala-D-Ala)-di-trans,octa-cis-undecaprenyl diphosphate + ADP [RHEA:59488]
Other members. Genes: Psi01_23780 (A0A8J3SCS3), Psi01_69700 (A0A8J3SPJ6), Psi01_70860 (A0A8J3SPQ5), Psi01_74670 (A0A8J3SQ32), Psi01_78120 (A0A8J3SQS1), murJ (Psi01_37830, A0A8J3WKV4)
